A KEGG organism pathway
Organism: Cercospora beticola (Eukaryotes > Fungi > Ascomycetes > Dothideomycetes)
Derived from the reference map by orthology, which does not show that the pathway is active here.

## Reaction sequence 1
1. Acetyl-CoA + Oxaloacetate <=> Citrate. Citrate + CoA <=> Acetyl-CoA + H2O + Oxaloacetate (R00351, EC 2.3.3.1, 2.3.3.5). Catalysed by citrate synthase: CB0940_02618; 2-methylcitrate synthase: CB0940_01149.
2. Citrate <=> Isocitrate. Citrate <=> cis-Aconitate + H2O (R01325, EC 4.2.1.3). Catalysed by aconitate hydratase: CB0940_05402, CB0940_10195. Then: Isocitrate <=> cis-Aconitate + H2O (R01900, EC 4.2.1.3). Catalysed by aconitate hydratase: CB0940_05402, CB0940_10195. Alternatively: Citrate <=> Isocitrate (R01324, EC 4.2.1.3). Catalysed by aconitate hydratase: CB0940_05402, CB0940_10195.
3. Isocitrate => 2-Oxoglutarate. Isocitrate + NADP+ <=> Oxalosuccinate + NADPH + H+ (R01899, EC 1.1.1.42). Catalysed by isocitrate dehydrogenase: CB0940_11615. Then: Oxalosuccinate <=> 2-Oxoglutarate + CO2 (R00268, EC 1.1.1.42). Catalysed by isocitrate dehydrogenase: CB0940_11615. Alternatively: Isocitrate + NADP+ <=> 2-Oxoglutarate + CO2 + NADPH + H+ (R00267, EC 1.1.1.42). Catalysed by isocitrate dehydrogenase: CB0940_11615. Alternatively: Isocitrate + NAD+ <=> 2-Oxoglutarate + CO2 + NADH + H+ (R00709, EC 1.1.1.41). Catalysed by isocitrate dehydrogenase (NAD+): CB0940_03185, CB0940_11218.
4. 2-Oxoglutarate + Enzyme N6-(lipoyl)lysine => [Dihydrolipoyllysine-residue succinyltransferase] S-succinyldihydrolipoyllysine. 2-Oxoglutarate + Thiamin diphosphate <=> 3-Carboxy-1-hydroxypropyl-ThPP + CO2 (R00621, EC 1.2.4.2). Catalysed by 2-oxoglutarate dehydrogenase E1 component: CB0940_08451. Then: 3-Carboxy-1-hydroxypropyl-ThPP + Enzyme N6-(lipoyl)lysine <=> [Dihydrolipoyllysine-residue succinyltransferase] S-succinyldihydrolipoyllysine + Thiamin diphosphate (R03316, EC 1.2.4.2). Catalysed by 2-oxoglutarate dehydrogenase E1 component: CB0940_08451. Alternatively: 2-Oxoglutarate + Enzyme N6-(lipoyl)lysine <=> [Dihydrolipoyllysine-residue succinyltransferase] S-succinyldihydrolipoyllysine + CO2 (R01700, EC 1.2.4.2). Catalysed by 2-oxoglutarate dehydrogenase E1 component: CB0940_08451.
5. [Dihydrolipoyllysine-residue succinyltransferase] S-succinyldihydrolipoyllysine <=> Succinyl-CoA + Enzyme N6-(dihydrolipoyl)lysine. Succinyl-CoA + Enzyme N6-(dihydrolipoyl)lysine <=> CoA + [Dihydrolipoyllysine-residue succinyltransferase] S-succinyldihydrolipoyllysine (R02570, EC 2.3.1.61). Catalysed by 2-oxoglutarate dehydrogenase E2 component (dihydrolipoamide succinyltransferase): CB0940_05360.
6. Enzyme N6-(dihydrolipoyl)lysine <=> Enzyme N6-(lipoyl)lysine. Enzyme N6-(dihydrolipoyl)lysine + NAD+ <=> Enzyme N6-(lipoyl)lysine + NADH + H+ (R07618, EC 1.8.1.4). Catalysed by dihydrolipoyl dehydrogenase: CB0940_10101.
7. Succinyl-CoA <=> Succinate. GTP + Succinate + CoA <=> GDP + Orthophosphate + Succinyl-CoA (R00432, EC 6.2.1.4). Catalysed by succinyl-CoA synthetase alpha subunit: CB0940_00720, CB0940_09986; succinyl-CoA synthetase beta subunit: CB0940_06106. Alternatively: ITP + Succinate + CoA <=> IDP + Orthophosphate + Succinyl-CoA (R00727, EC 6.2.1.4). Catalysed by succinyl-CoA synthetase alpha subunit: CB0940_00720, CB0940_09986; succinyl-CoA synthetase beta subunit: CB0940_06106.
8. Succinate <=> Fumarate. Quinone + Succinate <=> Hydroquinone + Fumarate (R02164, EC 1.3.5.1). Catalysed by succinate dehydrogenase (ubiquinone) flavoprotein subunit: CB0940_01727, CB0940_04097; succinate dehydrogenase (ubiquinone) iron-sulfur subunit: CB0940_11189; succinate dehydrogenase (ubiquinone) cytochrome b560 subunit: CB0940_03910; succinate dehydrogenase (ubiquinone) membrane anchor subunit: CB0940_11854.
9. Fumarate <=> (S)-Malate. (S)-Malate <=> Fumarate + H2O (R01082, EC 4.2.1.2). Catalysed by fumarate hydratase, class II: CB0940_00241.
10. (S)-Malate <=> Oxaloacetate. (S)-Malate + NAD+ <=> Oxaloacetate + NADH + H+ (R00342, EC 1.1.1.37). Catalysed by malate dehydrogenase: CB0940_03570, CB0940_09126.

## Reaction sequence 2
1. Pyruvate + Thiamin diphosphate => 2-(alpha-Hydroxyethyl)thiamine diphosphate. Pyruvate + Thiamin diphosphate <=> 2-(alpha-Hydroxyethyl)thiamine diphosphate + CO2 (R00014, EC 1.2.4.1). Catalysed by pyruvate dehydrogenase E1 component subunit alpha: CB0940_08574; pyruvate dehydrogenase E1 component subunit beta: CB0940_06149.
2. 2-(alpha-Hydroxyethyl)thiamine diphosphate + Enzyme N6-(lipoyl)lysine <=> [Dihydrolipoyllysine-residue acetyltransferase] S-acetyldihydrolipoyllysine + Thiamin diphosphate (R03270, EC 1.2.4.1). Catalysed by pyruvate dehydrogenase E1 component subunit alpha: CB0940_08574; pyruvate dehydrogenase E1 component subunit beta: CB0940_06149.
3. [Dihydrolipoyllysine-residue acetyltransferase] S-acetyldihydrolipoyllysine <=> Acetyl-CoA + Enzyme N6-(dihydrolipoyl)lysine. Acetyl-CoA + Enzyme N6-(dihydrolipoyl)lysine <=> CoA + [Dihydrolipoyllysine-residue acetyltransferase] S-acetyldihydrolipoyllysine (R02569, EC 2.3.1.12). Catalysed by pyruvate dehydrogenase E2 component (dihydrolipoyllysine-residue acetyltransferase): CB0940_03295.
* Alternative to steps 1-3: Pyruvate => Acetyl-CoA. Pyruvate + CoA + NAD+ <=> Acetyl-CoA + CO2 + NADH + H+ (R00209, EC 1.2.1.104). Catalysed by pyruvate dehydrogenase E1 component subunit alpha: CB0940_08574; pyruvate dehydrogenase E1 component subunit beta: CB0940_06149; dihydrolipoyl dehydrogenase: CB0940_10101; pyruvate dehydrogenase E2 component (dihydrolipoyllysine-residue acetyltransferase): CB0940_03295.
4. Enzyme N6-(dihydrolipoyl)lysine <=> Enzyme N6-(lipoyl)lysine. Reaction R07618 (CB0940_10101), as in step 6 of reaction sequence 1.

## Further reactions
* Acetyl-CoA + Oxaloacetate <=> Citrate. ATP + Citrate + CoA <=> ADP + Orthophosphate + Acetyl-CoA + Oxaloacetate (R00352, EC 2.3.3.8). Catalysed by ATP citrate (pro-S)-lyase: CB0940_07083, CB0940_07084.
* Oxaloacetate => Phosphoenolpyruvate. ATP + Oxaloacetate <=> ADP + Phosphoenolpyruvate + CO2 (R00341, EC 4.1.1.49). Catalysed by phosphoenolpyruvate carboxykinase (ATP): CB0940_01758.

## Compounds on the reference map, across all species
Pyruvate; Acetyl-CoA; 2-Oxoglutarate; Oxaloacetate; Succinate; Thiamin diphosphate; Phosphoenolpyruvate; Succinyl-CoA; Fumarate; (S)-Malate; Citrate; Isocitrate; cis-Aconitate; 2-(alpha-Hydroxyethyl)thiamine diphosphate; Oxalosuccinate; 3-Carboxy-1-hydroxypropyl-ThPP; Enzyme N6-(lipoyl)lysine; Enzyme N6-(dihydrolipoyl)lysine; [Dihydrolipoyllysine-residue succinyltransferase] S-succinyldihydrolipoyllysine; [Dihydrolipoyllysine-residue acetyltransferase] S-acetyldihydrolipoyllysine

Name of this pathway: Citrate cycle (TCA cycle) - Cercospora beticola
KEGG pathway cbet00020
Class: Metabolism > Carbohydrate metabolism

The citrate cycle (TCA cycle, Krebs cycle) is an important aerobic pathway for the final steps of the oxidation of carbohydrates and fatty acids. The cycle starts with acetyl-CoA, the activated form of acetate, derived from glycolysis and pyruvate oxidation for carbohydrates and from beta oxidation of fatty acids. The two-carbon acetyl group in acetyl-CoA is transferred to the four-carbon compound of oxaloacetate to form the six-carbon compound of citrate. In a series of reactions two carbons in citrate are oxidized to CO2 and the reaction pathway supplies NADH for use in the oxidative phosphorylation and other metabolic processes. The pathway also supplies important precursor metabolites including 2-oxoglutarate. At the end of the cycle the remaining four-carbon part is transformed back to oxaloacetate. According to the genome sequence data, many organisms seem to lack genes for the full cycle, but contain genes for specific segments.

## Modules complete in this genome
* Citrate cycle, first carbon oxidation, oxaloacetate => 2-oxoglutarate (M00010)
* Citrate cycle, second carbon oxidation, 2-oxoglutarate => oxaloacetate (M00011)
* Gluconeogenesis, oxaloacetate => fructose-6P (M00003)
* Citrate cycle (TCA cycle, Krebs cycle) (M00009)
* Pyruvate oxidation, pyruvate => acetyl-CoA (M00307)

## Related pathways
* Glycolysis / Gluconeogenesis; Ascorbate and aldarate metabolism; Fatty acid biosynthesis; Fatty acid elongation; Fatty acid degradation; Oxidative phosphorylation; Arginine biosynthesis; Alanine, aspartate and glutamate metabolism; Valine, leucine and isoleucine degradation; Tyrosine metabolism; D-Amino acid metabolism; Glyoxylate and dicarboxylate metabolism
